# Glycerolipid metabolism - Aulosira laxa
KEGG pathway alax00561
Organism: Aulosira laxa (Prokaryotes > Bacteria > Cyanobacteriota > Aulosira)
The steps and any description are KEGG's general ones. This genome's genes are matched to them by orthology.
Class: Metabolism > Lipid metabolism

[Acylglycerol degradation (module M00098, complete in this genome)]
1) Triacylglycerol => 1,2-Diacyl-sn-glycerol. Triacylglycerol + H2O <=> 1,2-Diacyl-sn-glycerol + Fatty acid (R02250, EC 3.1.1.3). Catalysed by triacylglycerol lipase: NIES50_19160.
2) 1,2-Diacyl-sn-glycerol => 1-Acylglycerol. 1,2-Diacyl-sn-glycerol + H2O <=> 1-Acylglycerol + Fatty acid (R02687, EC 3.1.1.3). Catalysed by triacylglycerol lipase: NIES50_19160.
3) 1-Acylglycerol => Glycerol. 1-Acylglycerol + H2O <=> Glycerol + Fatty acid (R01351, EC 3.1.1.23). Catalysed by acylglycerol lipase: NIES50_11270.

[Sulfoquinovosyldiacylglycerol (SQDG) biosynthesis, glucose-1P => SQDG (module M01048, complete in this genome)]
1) D-Glucose 1-phosphate => UDP-glucose. UTP + D-Glucose 1-phosphate <=> Diphosphate + UDP-glucose (R00289, EC 2.7.7.9). Catalysed by UTP---glucose-1-phosphate uridylyltransferase: NIES50_13170.
2) UDP-glucose => UDP-6-sulfoquinovose. UDP-glucose + Sulfite <=> UDP-6-sulfoquinovose + H2O (R05775, EC 3.13.1.1). Catalysed by UDP-sulfoquinovose synthase: NIES50_36090.
3) UDP-6-sulfoquinovose + 1,2-Diacyl-sn-glycerol => Sulfoquinovosyldiacylglycerol. UDP-6-sulfoquinovose + 1,2-Diacyl-sn-glycerol <=> Sulfoquinovosyldiacylglycerol + UDP (R06867). Catalysed by sulfoquinovosyltransferase: NIES50_36070.

[Triacylglycerol biosynthesis (module M00089, partly present)]
1) sn-Glycerol 3-phosphate => 1-Acyl-sn-glycerol 3-phosphate. Reaction R00851. No gene is listed for this step.
2) 1-Acyl-sn-glycerol 3-phosphate => Phosphatidate. Phosphatidate + CoA <=> 1-Acyl-sn-glycerol 3-phosphate + Acyl-CoA (R02241, EC 2.3.1.51). Catalysed by 1-acyl-sn-glycerol-3-phosphate acyltransferase: NIES50_08860.
3) Phosphatidate => 1,2-Diacyl-sn-glycerol. Reaction R02239. No gene is listed for this step.
4) 1,2-Diacyl-sn-glycerol => Triacylglycerol. Triacylglycerol + CoA <=> 1,2-Diacyl-sn-glycerol + Acyl-CoA (R02251, EC 2.3.1.20). Catalysed by diacylglycerol/phytol O-acyltransferase: NIES50_26290, NIES50_37600.

[Further reactions]
  Glycerol => sn-Glycerol 3-phosphate. ATP + Glycerol <=> ADP + sn-Glycerol 3-phosphate (R00847, EC 2.7.1.30). Catalysed by glycerol kinase: glpK (NIES50_52390).
  Acyl phosphate + sn-Glycerol 3-phosphate => 1-Acyl-sn-glycerol 3-phosphate. Acyl phosphate + sn-Glycerol 3-phosphate <=> 1-Acyl-sn-glycerol 3-phosphate + Orthophosphate (R12241, EC 2.3.1.275). Catalysed by acyl phosphate:glycerol-3-phosphate acyltransferase: NIES50_16870.
  1,2-Diacyl-sn-glycerol => Phosphatidate. ATP + 1,2-Diacyl-sn-glycerol <=> ADP + Phosphatidate (R02240, EC 2.7.1.107). Catalysed by diacylglycerol kinase (ATP): NIES50_39680.
  1,2-Diacyl-sn-glycerol => 3-D-Glucosyl-1,2-diacylglycerol. UDP-glucose + 1,2-Diacyl-sn-glycerol <=> UDP + 3-D-Glucosyl-1,2-diacylglycerol (R02689, EC 2.4.1.336). Catalysed by 1,2-diacylglycerol 3-beta-glucosyltransferase: NIES50_14740, NIES50_21440.
  3-D-Glucosyl-1,2-diacylglycerol <=> 1,2-Diacyl-3-beta-D-galactosyl-sn-glycerol (R11080, EC 5.1.3.34). Catalysed by monoglucosyldiacylglycerol epimerase: NIES50_61910.
  Glycerone => Glycerone phosphate. Phosphoenolpyruvate + Glycerone <=> Pyruvate + Glycerone phosphate (R01012, EC 2.7.1.121). Catalysed by phosphoenolpyruvate---glycerone phosphotransferase subunit DhaK: NIES50_61970; phosphoenolpyruvate---glycerone phosphotransferase subunit DhaL: NIES50_61950.
  D-Glyceraldehyde <=> D-Glycerate. D-Glyceraldehyde + NAD+ + H2O <=> D-Glycerate + NADH + H+ (R01752, EC 1.2.1.3). Catalysed by aldehyde dehydrogenase (NAD+): NIES50_19680, NIES50_44550.
  D-Glycerate => 3-Phospho-D-glycerate. ATP + D-Glycerate <=> ADP + 3-Phospho-D-glycerate (R01514, EC 2.7.1.31). Catalysed by D-glycerate 3-kinase: NIES50_32090.
  Acyl-[acyl-carrier protein] => Acyl phosphate. Acyl-[acyl-carrier protein] + Orthophosphate <=> Acyl phosphate + Acyl-carrier protein (R12240, EC 2.3.1.274). Catalysed by phosphate acyltransferase: NIES50_08890.

[Compounds on the reference map, across all species]
UDP-glucose; Acyl-CoA; sn-Glycerol 3-phosphate; D-Glucose 1-phosphate; Glycerone phosphate; Glycerol; Fatty acid; Acyl-[acyl-carrier protein]; Glycerone; 3-Phospho-D-glycerate; D-Glycerate; Phosphatidate; Triacylglycerol; D-Glyceraldehyde; 2-Phospho-D-glycerate; 1,2-Diacyl-sn-glycerol; 1-Acyl-sn-glycerol 3-phosphate; 3-Hydroxypropanal; 1-Acylglycerol; Acyl phosphate; Propane-1,3-diol; 1,2-Diacyl-3-beta-D-galactosyl-sn-glycerol; 3-D-Glucosyl-1,2-diacylglycerol; 2-Acyl-3-O-(beta-D-galactosyl)-sn-glycerol; 1,2-Diacyl-3-[3-(alpha-D-N-acetylneuraminyl)-beta-D-galactosyl]-sn-glycerol; 3-beta-D-Galactosyl-sn-glycerol; Digalactosyl-diacylglycerol; Acyl1-monogalactosyl-diacylglycerol; Diglucosyldiacylglycerol; Glycerophosphoglycoglycerolipid; Lipoteichoic acid; 1,2-Diacyl-3-alpha-D-glucosyl-sn-glycerol; alpha-Kojibiosyldiacylglycerol; UDP-6-sulfoquinovose; Sulfoquinovosyldiacylglycerol; Glycerophosphoglycoglycerolipid; Lipoteichoic acid; 1,2-Diacyl-3-O-[beta-D-galactosyl-(1->6)-beta-D-galactosyl]-sn-glycerol

[Modules complete in this genome]
  Acylglycerol degradation (M00098)
  Sulfoquinovosyldiacylglycerol (SQDG) biosynthesis, glucose-1P => SQDG (M01048)

[Related pathways]
  Glycolysis / Gluconeogenesis; Fatty acid degradation; Glycerophospholipid metabolism
